Organism: Mus musculus (translated from human by orthology)
Evidence: text mining, prediction, high-throughput screens or automatic expansion of pathway diagrams; not curated as such by hand

Text-mined or predicted regulation:
1. Transcription factors without a cited paper, each regulates transcription of [this gene product]: Ar, Cebpa, Hnf4a, Prdm14, Tfap2c [PAZAR, DoRothEA confidence D]; E2f4 [ARACNe-GTEx, JASPAR, PAZAR, DoRothEA confidence B]; Egr1 [ENCODE-proximal, JASPAR, PAZAR, DoRothEA confidence C]; Ets1 [JASPAR, PAZAR, DoRothEA confidence C]; Kmt2b [ReMap, DoRothEA confidence D]; Znf263 [ARACNe-GTEx, ENCODE-proximal, PAZAR, DoRothEA confidence D]

Target: Elp5
Identifier: Q99L85
Protein name: Elongator complex protein 5